L-valine degradation in Novosphingobium fluoreni

Class: Amino-acid degradation. Proteins placed by automatic annotation (unreviewed entries).

Member: 3-hydroxyisobutyrate dehydrogenase (EC 1.1.1.31). Genes: GGR39_001654 (A0A7W6FY32)
  3-hydroxy-2-methylpropanoate + NAD(+) = 2-methyl-3-oxopropanoate + NADH + H(+) [RHEA:17681]
